Organism: Coccomyxa subellipsoidea C-169. Proteins placed by automatic annotation (unreviewed entries).

Sub-pathway: L-methionine from S-methyl-5-thio-alpha-D-ribose 1-phosphate
Step 1 of 6: S-methyl-5-thioribose-1-phosphate isomerase (EC 5.3.1.23). Genes: COCSUDRAFT_65695 (I0Z044)
  5-(methylsulfanyl)-alpha-D-ribose 1-phosphate = 5-(methylsulfanyl)-D-ribulose 1-phosphate [RHEA:19989]
Step 3 of 6: acireductone synthase (EC 3.1.3.77); methylthioribulose 1-phosphate dehydratase (EC 4.2.1.109). Genes: COCSUDRAFT_27259 (I0Z867)
  5-methylsulfanyl-2,3-dioxopentyl phosphate + H2O = 1,2-dihydroxy-5-(methylsulfanyl)pent-1-en-3-one + phosphate [RHEA:21700]
  5-(methylsulfanyl)-D-ribulose 1-phosphate = 5-methylsulfanyl-2,3-dioxopentyl phosphate + H2O [RHEA:15549]
Step 5 of 6: acireductone dioxygenase (Fe(2+)-requiring) (EC 1.13.11.54); acireductone dioxygenase (Ni(2+)-requiring) (EC 1.13.11.53). Genes: COCSUDRAFT_21835 (I0Z7Q8)
  1,2-dihydroxy-5-(methylsulfanyl)pent-1-en-3-one + O2 = 4-methylsulfanyl-2-oxobutanoate + formate + 2 H(+) [RHEA:24504]
  1,2-dihydroxy-5-(methylsulfanyl)pent-1-en-3-one + O2 = 3-(methylsulfanyl)propanoate + CO + formate + 2 H(+) [RHEA:14161]

Pathway: L-methionine biosynthesis via salvage pathway (amino-acid biosynthesis) in Coccomyxa subellipsoidea C-169.
